Oxidative phosphorylation in Actinidia rufa

Class: Energy metabolism. Proteins placed by automatic annotation (unreviewed entries).

Member: cytochrome-c oxidase (EC 7.1.1.9). Genes: Acr_00g0103180 (A0A7J0E0K8)
  4 Fe(II)-[cytochrome c] + O2 + 8 H(+)(in) = 4 Fe(III)-[cytochrome c] + 2 H2O + 4 H(+)(out) [RHEA:11436]
